Organism: Podilymbus podiceps. Proteins placed by automatic annotation (unreviewed entries).

Member: glycogen(starch) synthase (EC 2.4.1.11). Genes: Gys2 (PODPOD_R12362, A0A7L0SXH8)
  [(1->4)-alpha-D-glucosyl](n) + UDP-alpha-D-glucose = [(1->4)-alpha-D-glucosyl](n+1) + UDP + H(+) [RHEA:18549]
Member: UTP--glucose-1-phosphate uridylyltransferase (EC 2.7.7.9). Genes: Ugp2 (PODPOD_R07040, A0A7L0T7Y1)
  alpha-D-glucose 1-phosphate + UTP + H(+) = UDP-alpha-D-glucose + diphosphate [RHEA:19889]

Pathway: glycogen biosynthesis (glycan biosynthesis) in Podilymbus podiceps.
